Pathway: Circadian rhythm - plant - Brachypodium distachyon (stiff brome)
KEGG pathway bdi04712
Organism: Brachypodium distachyon (stiff brome) (Eukaryotes > Plants > Monocots > Grass family)
The steps and any description are KEGG's general ones. This genome's genes are matched to them by orthology.
Class: Organismal Systems > Environmental adaptation

The circadian system is an endogenous rhythm with the period of about 24 hours to provide temporal organization of biological activity. In Arabidopsis the circadian oscillator at the core of this system is composed of the interlocked feedback loop formed by the major transcriptional factors CCA1 (circadian clock associated), LHY (late elongated hypocotyl) and TOC1 (timing of cab), a pseudo response regulator (PRR). The morning-expressed CCA1/LHY Myb transcription factors suppress TOC1 expression by binding to its promoter. Moreover, CCA1/LHY activates the expression of PRR7/9 in the morning and then PRR7/9 repress the transcription of CCA1/LHY during the rest of the day. By contrast, the evening-expressed TOC1 activates the expression of CCA1/LHY.

## Interactions and regulation (reference wiring, genes placed by orthology)
  The complex of 100829838 [PHYB] + 100823250 [PIF3]/100844358 [PIF3] induces expression of 100838310 [LHY].
  100838310 [LHY] represses expression of 100831155 [TOC1] and 100822452 [TCP21]/100828254 [TCP21]/104583882 [TCP21].
  100831155 [TOC1] inhibits 100822452 [TCP21]/100828254 [TCP21]/104583882 [TCP21].
  100831155 [TOC1] represses expression of 100822621 [GI].
  100823250 [PIF3]/100844358 [PIF3] binds 100829838 [PHYB].
  100838991 [ELF3] inhibits 100829838 [PHYB].
  100829838 [PHYB] changes state to 100829838 [PHYB].
  100838360 [PRR7]/100840348 [PRR7] represses expression of 100838310 [LHY].
  100823927 [PRR5]/100839860 [PRR5] represses expression of 100838310 [LHY].
  100836209 [PHYA] changes state to 100836209 [PHYA].
  100823250 [PIF3]/100844358 [PIF3] binds 100836209 [PHYA].
  100833505 [CRY1]/100839051 [CRY1]/100838321 [CRY2] inhibits the complex of 100827481 [RFWD2]/100836961 [RFWD2] + 100838991 [ELF3] and the complex of 100827481 [RFWD2]/100836961 [RFWD2] + 100822627 [SPA1_2]/100833269 [SPA3_4].
  The complex of 100827481 [RFWD2]/100836961 [RFWD2] + 100822627 [SPA1_2]/100833269 [SPA3_4] inhibits 100825301 [HY5]/100836913 [HY5]/100839215 [HY5] by ubiquitination.
  The complex of 100827481 [RFWD2]/100836961 [RFWD2] + 100838991 [ELF3] inhibits 100822621 [GI] by ubiquitination.
  100822621 [GI] activates the complex of 100845844 [FKF1] + 100822621 [GI] and the complex of 100832311 [ZTL]/100836271 [ZTL] + 100822621 [GI].
  The complex of 100832311 [ZTL]/100836271 [ZTL] + 100822621 [GI] inhibits 100831155 [TOC1] by ubiquitination.

## Genes
  100829838: phytochrome B [K12121]
  100836209: phytochrome A type 3 [K12120]
  100823250: transcription factor APG [K12126]
  100844358: transcription factor APG [K12126]
  100838991: ELF3-like protein 2 [K12125]
  100838360: two-component response regulator-like PRR37 isoform X2 [K12129]
  100840348: two-component response regulator-like PRR73 [K12129]
  100823927: two-component response regulator-like PRR95 isoform X1 [K12130]
  100839860: two-component response regulator-like APRR3 [K12130]
  100838310: protein CCA1 [K12133]
  100822483: casein kinase II subunit alpha [K03097; EC 2.7.11.1]
  100826277: casein kinase II subunit alpha-2 [K03097; EC 2.7.11.1]
  100839551: casein kinase II subunit alpha-2 [K03097; EC 2.7.11.1]
  100846754: casein kinase II subunit alpha-2 [K03097; EC 2.7.11.1]
  100821861: putative casein kinase II subunit beta-4 [K03115]
  100827500: casein kinase II subunit beta-1 [K03115]
  100827542: casein kinase II subunit beta-1 [K03115]
  100839492: putative casein kinase II subunit beta-4 isoform X1 [K03115]
  100822452: transcription factor TCP7 [K16221]
  100828254: transcription factor TCP21 [K16221]
  104583882: transcription factor TCP7-like [K16221]
  100831155: two-component response regulator-like PRR1 [K12127]
  100832311: adagio-like protein 1 [K12115]
  100836271: putative adagio-like protein 2 [K12115]
  100822621: protein GIGANTEA [K12124]
  100829639: chalcone synthase 2 [K00660; EC 2.3.1.74]
  100833505: cryptochrome-1 [K12118]
  100839051: cryptochrome-1 isoform X1 [K12118]
  100838321: cryptochrome-1 [K12119]
  100827481: E3 ubiquitin-protein ligase COP1 [K10143; EC 2.3.2.27]
  100836961: WD repeat-containing protein RUP2 [K10143; EC 2.3.2.27]
  100845844: adagio-like protein 3 isoform X1 [K12116]
  100823239: protein FLOWERING LOCUS T [K16223]
  100823825: protein TWIN SISTER of FT [K16223]
  100827075: protein FLOWERING LOCUS T [K16223]
  100829142: protein FLOWERING LOCUS T isoform X3 [K16223]
  100831221: protein HEADING DATE 3A [K16223]
  100832001: protein FLOWERING LOCUS T [K16223]
  100837712: protein FLOWERING LOCUS T [K16223]
  100838275: protein HEADING DATE 3A [K16223]
  100846539: protein TWIN SISTER of FT [K16223]
  100822627: protein SUPPRESSOR OF PHYA-105 1 [K16240]
  100833269: protein SPA1-RELATED 4 [K26557]
  100825301: transcription factor HY5 [K16241]
  100836913: transcription factor HY5 [K16241]
  100839215: transcription factor HY5 [K16241]
